Organism: Spermophilus dauricus. Proteins placed by automatic annotation (unreviewed entries).

Sub-pathway: N-acetyl-alpha-D-glucosamine 1-phosphate from alpha-D-glucosamine 6-phosphate (route I)
Step 1 of 2: glucosamine-phosphate N-acetyltransferase (EC 2.3.1.4). Genes: ENSSDAG00000019028.1 (A0A8C9UU40)
  D-glucosamine 6-phosphate + acetyl-CoA = N-acetyl-D-glucosamine 6-phosphate + CoA + H(+) [RHEA:10292]
Step 2 of 2: phosphoacetylglucosamine mutase (EC 5.4.2.3). Genes: ENSSDAG00000016309.1 (A0A8C9Q200)
  N-acetyl-alpha-D-glucosamine 1-phosphate = N-acetyl-D-glucosamine 6-phosphate [RHEA:23804]

Sub-pathway: alpha-D-glucosamine 6-phosphate from D-fructose 6-phosphate
Step 1 of 1: glucosamine-6-phosphate deaminase (EC 3.5.99.6). Genes: ENSSDAG00000009914.1 (A0A8C9PHW3), ENSSDAG00000019634.1 (A0A8C9Q7Q6), ENSSDAG00000017760.1 (A0A8C9Q821), ENSSDAG00000019485.1 (A0A8C9QB59)
  alpha-D-glucosamine 6-phosphate + H2O = beta-D-fructose 6-phosphate + NH4(+) [RHEA:12172]
Step 1 of 1: glutamine--fructose-6-phosphate transaminase (isomerizing) (EC 2.6.1.16). Genes: ENSSDAG00000006461.1 (A0A8C9PCU3), ENSSDAG00000011123.1 (A0A8C9UPB4)
  D-fructose 6-phosphate + L-glutamine = D-glucosamine 6-phosphate + L-glutamate [RHEA:13237]

Pathway: UDP-N-acetyl-alpha-D-glucosamine biosynthesis (nucleotide-sugar biosynthesis) in Spermophilus dauricus.
